Organism: Zoysia japonica ssp. nagirizaki
Source: MapMan bin assignment (PLAZA 5.0)

Ribonucleoside-diphosphate reductase heterodimer (2):
Zjn_sc00093.1.g00620.1.sm.mk Zjn_sc00131.1.g00510.1.sm.mk

MapMan bin: Nucleotide metabolism > deoxynucleotides > biosynthesis
Identifier: 6.3.1
Parent bin: Nucleotide metabolism > deoxynucleotides
Child terms with annotated genes: Nucleotide metabolism > deoxynucleotides > biosynthesis > ribonucleoside-diphosphate reductase heterodimer (2)
